Pentose phosphate pathway in Amazonocrinis nigriterrae CENA67

Class: Carbohydrate degradation. Proteins placed by automatic annotation (unreviewed entries).

Sub-pathway: D-ribose 5-phosphate from D-ribulose 5-phosphate (non-oxidative stage)
Step 1 of 1: ribose-5-phosphate isomerase (EC 5.3.1.6). Genes: rpiA (I8748_17855, A0A8J7HQX8)
  aldehydo-D-ribose 5-phosphate = D-ribulose 5-phosphate [RHEA:14657]

Sub-pathway: D-glyceraldehyde 3-phosphate and beta-D-fructose 6-phosphate from D-ribose 5-phosphate and D-xylulose 5-phosphate (non-oxidative stage)
Step 2 of 3: transaldolase (EC 2.2.1.2). Genes: tal (I8748_01160, A0A8J7HLG3), tal (I8748_14125, A0A8J7HP66), tal (I8748_12820, A0A8J7HP98)
  D-sedoheptulose 7-phosphate + D-glyceraldehyde 3-phosphate = D-erythrose 4-phosphate + beta-D-fructose 6-phosphate [RHEA:17053]

Sub-pathway: D-ribulose 5-phosphate from D-glucose 6-phosphate (oxidative stage)
Step 1 of 3: glucose-6-phosphate dehydrogenase (NADP(+)) (EC 1.1.1.49); glucose-6-phosphate dehydrogenase [NAD(P)(+)] (EC 1.1.1.363). Genes: zwf (I8748_12830, A0A8J7HVE4), zwf (I8748_14130, A0A8J7HVW3), zwf (I8748_06115, A0A8J7L9R1)
  D-glucose 6-phosphate + NADP(+) = 6-phospho-D-glucono-1,5-lactone + NADPH + H(+) [RHEA:15841]
Step 2 of 3: 6-phosphogluconolactonase (EC 3.1.1.31). Genes: pgl (I8748_08235, A0A8J7HMN1)
  6-phospho-D-glucono-1,5-lactone + H2O = 6-phospho-D-gluconate + H(+) [RHEA:12556]
Step 3 of 3: phosphogluconate dehydrogenase (NADP(+)-dependent, decarboxylating) (EC 1.1.1.44). Genes: gndA (I8748_18105, A0A8J7HTW6)
  6-phospho-D-gluconate + NADP(+) = D-ribulose 5-phosphate + CO2 + NADPH [RHEA:10116]
